Clusters of the STRING functional association network
Organism: Elizabethkingia meningoseptica

Mixed, incl. SGNH hydrolase superfamily, and Amidase activity: AQX12653.1, AQX12654.1, AQX12655.1, AQX13083.1, BBD35_12195, AQX13085.1, AQX13086.1, AQX13087.1, AQX13753.1, AQX13754.1
SGNH hydrolase superfamily, and Lipopolysaccharide core region metabolic process: AQX13083.1, BBD35_12195, AQX13085.1, AQX13753.1, AQX13754.1
Mixed, incl. NlpC/P60 family, and Polysaccharide deacetylase: AQX13515.1, AQX13516.1, AQX13517.1, AQX13518.1, AQX13520.1
Mixed, incl. DNA replication, synthesis of RNA primer, and Regulation of RNA biosynthetic process: BBD35_10035, AQX12691.1, AQX12692.1, AQX12693.1, AQX12694.1, AQX12695.1, AQX12696.1, AQX12697.1, AQX12698.1, AQX12699.1, AQX12700.1, AQX12701.1, AQX12702.1
Mostly uncharacterized, incl. DNA replication, synthesis of RNA primer: BBD35_10035, AQX12691.1, AQX12692.1, AQX12693.1, AQX12694.1, AQX12695.1, AQX12696.1
Uncharacterized: AQX12697.1, AQX12698.1, AQX12699.1, AQX12700.1, AQX12701.1
Mostly uncharacterized, incl. Aminopeptidase activity, and Peptidase activity: AQX12660.1, AQX12661.1, AQX12662.1, AQX12663.1, AQX12664.1, AQX12665.1, AQX12666.1, AQX12667.1, AQX12668.1, AQX12669.1, AQX12670.1, AQX12671.1, AQX12672.1, AQX12673.1, AQX12674.1, AQX12675.1, AQX12676.1, AQX12677.1, AQX12678.1, AQX12679.1, AQX12680.1, AQX12681.1
Mostly uncharacterized, incl. Aminopeptidase activity, and Peptidase activity: AQX12670.1, AQX12671.1, AQX12672.1, AQX12673.1, AQX12674.1, AQX12675.1, AQX12676.1, AQX12677.1, AQX12678.1, AQX12679.1, AQX12680.1, AQX12681.1
Mostly uncharacterized, incl. Aminopeptidase activity: AQX12670.1, AQX12671.1, AQX12672.1, AQX12673.1, AQX12674.1, AQX12675.1, AQX12676.1
Uncharacterized: AQX12660.1, AQX12661.1, AQX12662.1, AQX12663.1, AQX12664.1, AQX12665.1, AQX12666.1, AQX12667.1, AQX12668.1, AQX12669.1
Uncharacterized: AQX12661.1, AQX12662.1, AQX12663.1, AQX12666.1, AQX12667.1
Mixed, incl. JmjC domain, and Fibrobacter succinogenes major paralogous domain: AQX12727.1, AQX12728.1, AQX12729.1, AQX12730.1, AQX12731.1, AQX12732.1
Mostly uncharacterized, incl. Secretion, and Type VI secretion system TssO: AQX11023.1, AQX14180.1, AQX11379.1, AQX14258.1, AQX12540.1, AQX12541.1, AQX12542.1, AQX12543.1, AQX12544.1, AQX12545.1, AQX12546.1, AQX12547.1, AQX12548.1, AQX12549.1, AQX12550.1, AQX12551.1, AQX12552.1, AQX12553.1, AQX12554.1, AQX12555.1, AQX12556.1, AQX12557.1, AQX12558.1, AQX12855.1, AQX12856.1, AQX13481.1, AQX13554.1, AQX13555.1, AQX13556.1, AQX13557.1, AQX14341.1, AQX13789.1, AQX13790.1, AQX13791.1, AQX13792.1, AQX13793.1, AQX13794.1, AQX13795.1, AQX13796.1, AQX13797.1, AQX13799.1, AQX14342.1, AQX13800.1, AQX13801.1, AQX13802.1, AQX13803.1, AQX13804.1, AQX13805.1, AQX13806.1, AQX13807.1, AQX13808.1, AQX13809.1, AQX13810.1
Mostly uncharacterized, incl. Secretion, and Type VI secretion system TssO: AQX11023.1, AQX14180.1, AQX11379.1, AQX13481.1, AQX13554.1, AQX13555.1, AQX13556.1, AQX13557.1, AQX14341.1, AQX13789.1, AQX13790.1, AQX13791.1, AQX13792.1, AQX13793.1, AQX13794.1, AQX13795.1, AQX13796.1, AQX13797.1, AQX13799.1, AQX14342.1, AQX13800.1, AQX13801.1, AQX13802.1, AQX13803.1, AQX13804.1, AQX13805.1, AQX13806.1, AQX13807.1, AQX13808.1, AQX13809.1, AQX13810.1
Mixed, incl. Secretion, and Type VI secretion system TssO: AQX11023.1, AQX14341.1, AQX13789.1, AQX13790.1, AQX13791.1, AQX13792.1, AQX13793.1, AQX13794.1, AQX13795.1, AQX13796.1, AQX13797.1, AQX13799.1, AQX14342.1, AQX13800.1, AQX13801.1, AQX13802.1, AQX13803.1, AQX13804.1, AQX13805.1, AQX13806.1, AQX13807.1, AQX13808.1, AQX13809.1, AQX13810.1
Mixed, incl. Secretion, and Type VI secretion system TssO: AQX13799.1, AQX14342.1, AQX13800.1, AQX13801.1, AQX13802.1, AQX13803.1, AQX13805.1, AQX13806.1, AQX13807.1, AQX13808.1, AQX13809.1, AQX13810.1
Mixed, incl. Type VI secretion system TssO, and Hemolysin coregulated protein (Hcp) TssD: AQX13805.1, AQX13806.1, AQX13807.1, AQX13808.1, AQX13809.1, AQX13810.1
Secretion: AQX14342.1, AQX13800.1, AQX13801.1, AQX13802.1, AQX13803.1
Mixed, incl. Inorganic diphosphatase activity, and Hemolysin coregulated protein (Hcp) TssD: AQX14341.1, AQX13789.1, AQX13790.1, AQX13791.1, AQX13792.1, AQX13793.1, AQX13794.1, AQX13795.1, AQX13796.1, AQX13797.1
Mixed, incl. Porin activity, and Alpha/Beta hydrolase fold: AQX13789.1, AQX13790.1, AQX13791.1, AQX13792.1, AQX13793.1
Mixed, incl. NADH oxidation, and FKBP-type peptidyl-prolyl cis-trans isomerase: AQX14180.1, AQX11379.1, AQX13481.1, AQX13554.1, AQX13555.1, AQX13556.1, AQX13557.1
Alpha-amino acid biosynthetic process: dapA, AQX11388.1, AQX11477.1, AQX11562.1, lysA, AQX14218.1, AQX12002.1, argC, AQX12004.1, AQX14219.1, argB, AQX12006.1, argH, asd, AQX12190.1, AQX12191.1, AQX12249.1, ilvD, AQX12332.1, AQX12333.1, AQX12334.1, ilvA, AQX12587.1, AQX12650.1, dapF, AQX13128.1, leuC, leuD, leuB, AQX13397.1, thrB, AQX13399.1, AQX13519.1, AQX13574.1, dapB
Lysine biosynthesis, and Valine, leucine and isoleucine biosynthesis: dapA, AQX11388.1, AQX11477.1, lysA, asd, AQX12190.1, AQX12191.1, AQX12249.1, ilvD, AQX12332.1, AQX12333.1, AQX12334.1, ilvA, AQX12587.1, AQX12650.1, dapF, AQX13128.1, leuC, leuD, leuB, AQX13397.1, thrB, AQX13399.1, AQX13519.1, AQX13574.1, dapB
Mostly uncharacterized, incl. D-alanyl-D-alanine carboxypeptidase, and Endonuclease activity: AQX14258.1, AQX12540.1, AQX12541.1, AQX12542.1, AQX12543.1, AQX12544.1, AQX12545.1, AQX12546.1, AQX12547.1, AQX12548.1, AQX12549.1, AQX12550.1, AQX12551.1, AQX12552.1, AQX12553.1, AQX12554.1, AQX12555.1, AQX12556.1, AQX12557.1, AQX12558.1
Mostly uncharacterized, incl. D-alanyl-D-alanine carboxypeptidase, and Endonuclease activity: AQX12547.1, AQX12548.1, AQX12549.1, AQX12550.1, AQX12551.1, AQX12552.1, AQX12553.1, AQX12554.1, AQX12555.1, AQX12556.1, AQX12557.1, AQX12558.1
Mostly uncharacterized, incl. Endonuclease activity: AQX12548.1, AQX12549.1, AQX12550.1, AQX12551.1, AQX12552.1, AQX12553.1
Valine, leucine and isoleucine biosynthesis, and Threonine metabolic process: asd, AQX12190.1, AQX12191.1, ilvD, AQX12332.1, AQX12333.1, AQX12334.1, ilvA, AQX12650.1, AQX13128.1, leuC, leuD, leuB, AQX13397.1, thrB, AQX13399.1, AQX13574.1
Mixed, incl. D-alanyl-D-alanine carboxypeptidase: AQX12554.1, AQX12555.1, AQX12556.1, AQX12557.1, AQX12558.1
Isoleucine metabolic process: ilvD, AQX12332.1, AQX12333.1, AQX12334.1, ilvA
Mixed, incl. Cation efflux family, and Inhibition of nitric oxide production: AQX11524.1, AQX11525.1, AQX11526.1, AQX13721.1, AQX13724.1, AQX13725.1
Mostly uncharacterized, incl. Lactonase, 7-bladed beta propeller, and Structural constituent of chromatin: AQX10948.1, AQX10949.1, AQX14158.1, AQX10950.1, AQX12491.1, AQX14254.1, AQX12493.1, AQX12787.1, AQX12788.1, AQX13305.1, AQX13309.1, AQX13310.1, AQX13311.1
Mixed, incl. Structural constituent of chromatin, and Chloride channel, core: AQX12787.1, AQX12788.1, AQX13305.1, AQX13309.1, AQX13310.1, AQX13311.1
Mostly uncharacterized, incl. Chromatin remodeling, and HNH nucleases: AQX12501.1, AQX12502.1, AQX12503.1, AQX12504.1, AQX12505.1, AQX12506.1, AQX12507.1, AQX12508.1, AQX12510.1, AQX12511.1, AQX12512.1, AQX12513.1, AQX12514.1, AQX12515.1, AQX12516.1, AQX12517.1, AQX12518.1, AQX12519.1, AQX12520.1, AQX12521.1, AQX14255.1, AQX12522.1, AQX12523.1, AQX14256.1
Mixed, incl. Chromatin remodeling, and HNH nucleases: AQX12508.1, AQX12510.1, AQX12511.1, AQX12512.1, AQX12513.1, AQX12514.1, AQX12515.1, AQX12516.1, AQX12517.1, AQX12518.1, AQX12519.1, AQX12520.1, AQX12521.1, AQX14255.1, AQX12522.1, AQX12523.1, AQX14256.1
Mixed, incl. Chromatin remodeling, and DNA-methyltransferase activity: AQX12517.1, AQX12518.1, AQX12519.1, AQX12520.1, AQX12521.1, AQX14255.1, AQX12522.1, AQX12523.1
Mixed, incl. HNH nucleases, and Exonuclease activity: AQX12510.1, AQX12511.1, AQX12513.1, AQX12514.1, AQX12515.1
Uncharacterized: AQX12501.1, AQX12502.1, AQX12503.1, AQX12504.1, AQX12505.1, AQX12506.1, AQX12507.1
Mixed, incl. Fibrobacter succinogenes major domain (Fib_succ_major), and Regulation of lipid metabolic process: AQX14024.1, AQX14025.1, AQX14026.1, AQX14027.1, AQX14028.1, AQX14029.1, AQX14030.1, AQX14031.1, AQX14032.1, AQX14033.1, AQX14034.1
Mixed, incl. Regulation of lipid metabolic process, and Signal: AQX14024.1, AQX14025.1, AQX14026.1, AQX14027.1, AQX14028.1, AQX14029.1
Fibrobacter succinogenes major domain (Fib_succ_major), and Antioxidant activity: AQX14030.1, AQX14031.1, AQX14032.1, AQX14033.1, AQX14034.1
